Glyoxylate and dicarboxylate metabolism in Lachnospiraceae nov ERR1022398
Subsystem of AGORA2 Lachnospiraceae nov ERR1022398, a genome-scale metabolic model of Lachnospiraceae nov ERR1022398, version 2.01. It holds 3 reactions and 8 genes.
Reactions are grouped by the subsystem they have in other AGORA2 strains.

- H+ + (S)-lactaldehyde + NADH <=> (S)-propane-1,2-diol + NAD+ in the cytoplasm. lacaldehyde reductase (S-propane-1,2-diol forming) (EC 1.1.1.77), encoded by ERR1022398.contigs.RAST.CDS.348.
- 2-phosphonatoglycolate(3-) + H2O => glycolate + phosphate in the cytoplasm. Phosphoglycolate Phosphatase (EC 3.1.3.18), encoded by ERR1022398.contigs.RAST.CDS.453 or ERR1022398.contigs.RAST.CDS.2670 or ERR1022398.contigs.RAST.CDS.712.
- L-tartrate => H2O + Oxaloacetate in the cytoplasm. L(+)-tartrate dehydratase (EC 4.2.1.32), encoded by ERR1022398.contigs.RAST.CDS.2606 or ERR1022398.contigs.RAST.CDS.431 or ERR1022398.contigs.RAST.CDS.2607 or ERR1022398.contigs.RAST.CDS.430.